Betaine biosynthesis via choline pathway in Ceuthmochares aereus

Class: Amine and polyamine biosynthesis. Proteins placed by automatic annotation (unreviewed entries).

Sub-pathway: betaine aldehyde from choline (cytochrome c reductase route)
Step 1 of 1: choline dehydrogenase (EC 1.1.99.1). Genes: Chdh (CEUAER_R02004, A0A7L4JTA5)
  choline + A = betaine aldehyde + AH2 [RHEA:17433]
